Vitamin B6 metabolism in Faecalibacterium cf prausnitzii KLE1255
Subsystem of AGORA2 Faecalibacterium cf prausnitzii KLE1255, a genome-scale metabolic model of Faecalibacterium cf prausnitzii KLE1255, version 2.01. It holds 8 reactions and 9 genes.

reaction | equation | compartment | EC | gene rule | PMID
E4PD: Erythrose 4-phosphate dehydrogenase | D-Erythrose 4-phosphate + H2O + NAD+ <-> 4-Phospho-D-erythronate + 2 H+ + NADH | cytosol | 1.2.1.72 | 748224.3.2363.peg | -
PERD: Erythronate 4-phosphate (4per) dehydrogenase | 4-Phospho-D-erythronate + NAD+ <-> H+ + NADH + 2-Oxo-3-hydroxy-4-phosphobutanoate | cytosol | 1.1.1.290 | 748224.3.1005_4.peg or 748224.3.1850_4.peg or 748224.3.694_4.peg | -
OHPBAT: O-Phospho-4-hydroxy-L-threonine:2-oxoglutarate aminotransferase | L-glutamate + 2-Oxo-3-hydroxy-4-phosphobutanoate <-> 2-Oxoglutarate + O-Phospho-4-hydroxy-L-threonine | cytosol | 2.6.1.52 | 748224.3.1851.peg | -
4HTHRS: 4-Hydroxy-L-threonine synthase | H2O + O-Phospho-4-hydroxy-L-threonine -> 4-Hydroxy-L-threonine + phosphate | cytosol | 4.2.3.1 | 748224.3.peg.1235 | -
PHTHRDH: NAD-dependent threonine 4-phosphate dehydrogenase | NAD+ + O-Phospho-4-hydroxy-L-threonine <-> 2-Amino-3-oxo-4-phosphonooxybutyrate + H+ + NADH | cytosol | 1.1.1.262 | 748224.3.1004_7.peg | -
PYDAMK: Pyridoxamine Kinase | ATP + Pyridoxamine -> ADP + H+ + Pyridoxamine 5-phosphate | cytosol | 2.7.1.35 | 748224.3.peg.2025 | -
PYDXK: Pyridoxal Kinase | ATP + Pyridoxal -> ADP + H+ + Pyridoxal 5-phosphate | cytosol | 2.7.1.35 | 748224.3.2025_11.peg | -
PYDXNK: Pyridoxine Kinase | ATP + Pyridoxine -> ADP + H+ + Pyridoxine 5-phosphate | cytosol | 2.7.1.35 | 748224.3.peg.2025 | -